EMBL GEMs Streptomyces thermovulgaris NRRL B 12375: Transport, Inner Membrane
Organism: Streptomyces thermovulgaris NRRL B 12375
126 reactions and 51 genes.
The model file names no subsystems; reactions are grouped by the subsystem or pathway that their identifiers have in BiGG, VMH, KEGG or MetaCyc, so a group may be only a fragment of its pathway.

reaction | equation | compartment | EC | gene rule | PMID
1,2 diacylglycerol transport via flipping (periplasm to cytoplasm, n-C12:0) | 1,2-Diacyl-sn-glycerol (didodecanoyl, n-C12:0) [periplasm] => 1,2-Diacyl-sn-glycerol (didodecanoyl, n-C12:0) [cytosol] | several | - | - | -
1,2 diacylglycerol transport via flipping (periplasm to cytoplasm, n-C14:0) | 1,2-Diacyl-sn-glycerol (ditetradecanoyl, n-C14:0) [periplasm] => 1,2-Diacyl-sn-glycerol (ditetradecanoyl, n-C14:0) [cytosol] | several | - | - | -
1,2 diacylglycerol transport via flipping (periplasm to cytoplasm, n-C14:1) | 1,2-Diacyl-sn-glycerol (ditetradec-7-enoyl, n-C14:1) [periplasm] => 1,2-Diacyl-sn-glycerol (ditetradec-7-enoyl, n-C14:1) [cytosol] | several | - | - | -
1,2 diacylglycerol transport via flipping (periplasm to cytoplasm, n-C16:0) | 1,2-Diacyl-sn-glycerol (dihexadecanoyl, n-C16:0) [periplasm] => 1,2-Diacyl-sn-glycerol (dihexadecanoyl, n-C16:0) [cytosol] | several | - | - | -
1,2 diacylglycerol transport via flipping (periplasm to cytoplasm, n-C16:1) | 1,2-Diacyl-sn-glycerol (dihexadec-9-enoyl, n-C16:1) [periplasm] => 1,2-Diacyl-sn-glycerol (dihexadec-9-enoyl, n-C16:1) [cytosol] | several | - | - | -
1,2 diacylglycerol transport via flipping (periplasm to cytoplasm, n-C18:1) | 1,2-Diacyl-sn-glycerol (dioctadec-11-enoyl, n-C18:1) [periplasm] => 1,2-Diacyl-sn-glycerol (dioctadec-11-enoyl, n-C18:1) [cytosol] | several | - | - | -
2-Acyl-sn-glycero-3-phosphatidate (n-C18:0) transporter via facilitated diffusion (periplasm) | 2-octadecanoyl-sn-glycerol 3-phosphate [periplasm] => 2-octadecanoyl-sn-glycerol 3-phosphate [cytosol] | several | - | - | -
2-Acyl-sn-glycero-3-phosphoethanolamine (n-C12:0) transporter via facilitated diffusion (periplasm) | 2-Acyl-sn-glycero-3-phosphoethanolamine (n-C12:0) [periplasm] => 2-Acyl-sn-glycero-3-phosphoethanolamine (n-C12:0) [cytosol] | several | - | - | -
2-Acyl-sn-glycero-3-phosphoethanolamine (n-C14:0) transporter via facilitated diffusion (periplasm) | 2-Acyl-sn-glycero-3-phosphoethanolamine (n-C14:0) [periplasm] => 2-Acyl-sn-glycero-3-phosphoethanolamine (n-C14:0) [cytosol] | several | - | - | -
2-Acyl-sn-glycero-3-phosphoethanolamine (n-C14:1) transporter via facilitated diffusion (periplasm) | 2-Acyl-sn-glycero-3-phosphoethanolamine (n-C14:1) [periplasm] => 2-Acyl-sn-glycero-3-phosphoethanolamine (n-C14:1) [cytosol] | several | - | - | -
2-Acyl-sn-glycero-3-phosphoethanolamine (n-C16:0) transporter via facilitated diffusion (periplasm) | 2-Acyl-sn-glycero-3-phosphoethanolamine (n-C16:0) [periplasm] => 2-Acyl-sn-glycero-3-phosphoethanolamine (n-C16:0) [cytosol] | several | - | - | -
2-Acyl-sn-glycero-3-phosphoethanolamine (n-C16:1) transporter via facilitated diffusion (periplasm) | 2-Acyl-sn-glycero-3-phosphoethanolamine (n-C16:1) [periplasm] => 2-Acyl-sn-glycero-3-phosphoethanolamine (n-C16:1) [cytosol] | several | - | - | -
2-Acyl-sn-glycero-3-phosphoethanolamine (n-C18:0) transporter via facilitated diffusion (periplasm) | 2-Acyl-sn-glycero-3-phosphoethanolamine (n-C18:0) [periplasm] => 2-Acyl-sn-glycero-3-phosphoethanolamine (n-C18:0) [cytosol] | several | - | - | -
2-Acyl-sn-glycero-3-phosphoethanolamine (n-C18:1) transporter via facilitated diffusion (periplasm) | 2-Acyl-sn-glycero-3-phosphoethanolamine (n-C18:1) [periplasm] => 2-Acyl-sn-glycero-3-phosphoethanolamine (n-C18:1) [cytosol] | several | - | - | -
2-Acyl-sn-glycero-3-phosphoglycerol (n-C12:0) transporter via facilitated diffusion (periplasm) | 2-Acyl-sn-glycero-3-phosphoglycerol (n-C12:0) [periplasm] => 2-Acyl-sn-glycero-3-phosphoglycerol (n-C12:0) [cytosol] | several | - | - | -
2-Acyl-sn-glycero-3-phosphoglycerol (n-C14:0) transporter via facilitated diffusion (periplasm) | 2-Acyl-sn-glycero-3-phosphoglycerol (n-C14:0) [periplasm] => 2-Acyl-sn-glycero-3-phosphoglycerol (n-C14:0) [cytosol] | several | - | - | -
2-Acyl-sn-glycero-3-phosphoglycerol (n-C14:1) transporter via facilitated diffusion (periplasm) | 2-Acyl-sn-glycero-3-phosphoglycerol (n-C14:1) [periplasm] => 2-Acyl-sn-glycero-3-phosphoglycerol (n-C14:1) [cytosol] | several | - | - | -
2-Acyl-sn-glycero-3-phosphoglycerol (n-C16:0) transporter via facilitated diffusion (periplasm) | 2-Acyl-sn-glycero-3-phosphoglycerol (n-C16:0) [periplasm] => 2-Acyl-sn-glycero-3-phosphoglycerol (n-C16:0) [cytosol] | several | - | - | -
2-Acyl-sn-glycero-3-phosphoglycerol (n-C18:0) transporter via facilitated diffusion (periplasm) | 2-Acyl-sn-glycero-3-phosphoglycerol (n-C18:0) [periplasm] => 2-Acyl-sn-glycero-3-phosphoglycerol (n-C18:0) [cytosol] | several | - | - | -
2-Acyl-sn-glycero-3-phosphoglycerol (n-C18:1) transporter via facilitated diffusion (periplasm) | 2-Acyl-sn-glycero-3-phosphoglycerol (n-C18:1) [periplasm] => 2-Acyl-sn-glycero-3-phosphoglycerol (n-C18:1) [cytosol] | several | - | - | -
2DHGLCNkt tpp | H+ [periplasm] + 2-Dehydro-D-gluconate [periplasm] => H+ [cytosol] + 2-Dehydro-D-gluconate [cytosol] | several | - | - | -
4-hydroxybenzoaldehyde transport in via proton symport  (periplasm) | H+ [periplasm] + 4-Hydroxybenzaldehyde [periplasm] => H+ [cytosol] + 4-Hydroxybenzaldehyde [cytosol] | several | - | - | -
4 hydroxyphenylacetate transport in via proton symport periplasm | H+ [periplasm] + 4-Hydroxyphenylacetate [periplasm] => H+ [cytosol] + 4-Hydroxyphenylacetate [cytosol] | several | - | WP_067394072.1 or WP_086794180.1 | -
Acetate reversible transport via proton symport (periplasm) | Acetate [periplasm] + H+ [periplasm] <=> Acetate [cytosol] + H+ [cytosol] | several | - | WP_067392328.1 | -
Na+/Acetate symport (periplasm) | Acetate [periplasm] + Sodium [periplasm] <=> Acetate [cytosol] + Sodium [cytosol] | several | - | WP_067392328.1 | -
Adenine transport via proton symport (reversible) (periplasm) | Adenine [periplasm] + H+ [periplasm] <=> Adenine [cytosol] + H+ [cytosol] | several | - | WP_067395851.1 | -
Adenosine transport in via proton symport (periplasm) | Adenosine [periplasm] + H+ [periplasm] <=> Adenosine [cytosol] + H+ [cytosol] | several | - | - | -
D-alanyl-D-alanine (DalaDala) transport via ABC system (periplasm) | ATP [cytosol] + H2O [cytosol] + D-Alanyl-D-alanine [periplasm] => ADP [cytosol] + D-Alanyl-D-alanine [cytosol] + H+ [cytosol] + Phosphate [cytosol] | several | - | (WP_067397527.1 and WP_067397528.1 and WP_067397529.1 and WP_067397586.1 and WP_086793164.1) or (WP_067397527.1 and WP_067397528.1 and WP_067397586.1 and WP_086793164.1 and WP_086793462.1) | -
L-arginine transport via ABC system (periplasm) | ATP [cytosol] + H2O [cytosol] + L-Arginine [periplasm] => ADP [cytosol] + L-Arginine [cytosol] + H+ [cytosol] + Phosphate [cytosol] | several | 3.6.3.21 | WP_067391457.1 and WP_086792083.1 | -
Arginine/agmatine antiport (periplasm) | Agmatine [cytosol] + L-Arginine [periplasm] <=> L-Arginine [cytosol] + Agmatine [periplasm] | several | - | - | -
Arsenite transporter via sodium antiport (periplasm) | Arsenite [cytosol] + Sodium [periplasm] => Sodium [cytosol] + Arsenite [periplasm] | several | - | - | -
Arsenate reversible transport via symport (periplasm) | H+ [periplasm] + Arsenate [periplasm] <=> Arsenate [cytosol] + H+ [cytosol] | several | - | WP_086793839.1 | -
Butanesulfonate transport via ABC system (periplasm) | ATP [cytosol] + H2O [cytosol] + Butanesulfonate [periplasm] => ADP [cytosol] + Butanesulfonate [cytosol] + H+ [cytosol] + Phosphate [cytosol] | several | - | WP_067400456.1 and WP_086791517.1 and WP_086791519.1 | -
Butyrate transport via proton symport, reversible (periplasm) | Butyrate (n-C4:0) [periplasm] + H+ [periplasm] <=> Butyrate (n-C4:0) [cytosol] + H+ [cytosol] | several | - | WP_067392328.1 | -
Butyrate transport via sodium symport (periplasm) | Butyrate (n-C4:0) [periplasm] + Sodium [periplasm] => Butyrate (n-C4:0) [cytosol] + Sodium [cytosol] | several | - | WP_067392328.1 | -
Benzyl alcohol transport in via proton symport (periplasm) | H+ [periplasm] + Benzyl alcohol [periplasm] => H+ [cytosol] + Benzyl alcohol [cytosol] | several | - | - | -
Calcium transport via ABC system (periplasm) | ATP [cytosol] + H2O [cytosol] + Calcium [periplasm] => ADP [cytosol] + Calcium [cytosol] + H+ [cytosol] + Phosphate [cytosol] | several | 3.6.3.8 | WP_086794548.1 | -
Cellobiose transport via PEPPyr PTS | Phosphoenolpyruvate [cytosol] + Cellobiose [extracellular space] => Pyruvate [cytosol] + 6pgg c [cytosol] | several | - | - | -
Pyruvate reversible transport via proton symport (periplasm) | H+ [periplasm] + Pyruvate [periplasm] <=> H+ [cytosol] + Pyruvate [cytosol] | several | - | WP_067392328.1 | -
L-Cysteinylglycine (Cys-Gly) transport via ABC system (periplasm) | ATP [cytosol] + H2O [cytosol] + Cys-Gly [periplasm] => ADP [cytosol] + Cys-Gly [cytosol] + H+ [cytosol] + Phosphate [cytosol] | several | - | (WP_067397527.1 and WP_067397528.1 and WP_067397529.1 and WP_067397586.1 and WP_086793164.1) or (WP_067397527.1 and WP_067397528.1 and WP_067397586.1 and WP_086793164.1 and WP_086793462.1) | -
CO2 transporter via diffusion (periplasm) | CO2 [periplasm] <=> CO2 [cytosol] | several | - | none (spontaneous) | -
Copper transport via ABC system (periplasm) | ATP [cytosol] + H2O [cytosol] + Cu2+ [periplasm] => ADP [cytosol] + Cu2+ [cytosol] + H+ [cytosol] + Phosphate [cytosol] | several | 3.6.3.4 | WP_067390061.1 and WP_067390252.1 and WP_067390255.1 | -
L-cysteine uptake via ABC system (periplasm) | ATP [cytosol] + H2O [cytosol] + L-Cysteine [periplasm] => ADP [cytosol] + L-Cysteine [cytosol] + H+ [cytosol] + Phosphate [cytosol] | several | 3.6.3.21 | WP_067391454.1 and WP_067391457.1 and WP_086792958.1 | -
Cytidine transport in via proton symport (periplasm) | Cytidine [periplasm] + H+ [periplasm] <=> Cytidine [cytosol] + H+ [cytosol] | several | - | - | -
D-alanine transport in via proton symport (periplasm) | D-Alanine [periplasm] + H+ [periplasm] => D-Alanine [cytosol] + H+ [cytosol] | several | - | - | -
D-arabinose transport via proton antiport (periplasm) | H+ [periplasm] + D Arabinose [cytosol] => H+ [cytosol] + D Arabinose [periplasm] | several | - | WP_086792383.1 or WP_086793726.1 | -
Deoxycytidine transport in via proton symport (periplasm) | Deoxycytidine [periplasm] + H+ [periplasm] => Deoxycytidine [cytosol] + H+ [cytosol] | several | - | - | -
D-lactate transport via proton symport (periplasm) | H+ [periplasm] + D-Lactate [periplasm] <=> H+ [cytosol] + D-Lactate [cytosol] | several | - | WP_067397652.1 | -
Ethanesulfonate transport via ABC system (periplasm) | ATP [cytosol] + H2O [cytosol] + Ethanesulfonate [periplasm] => ADP [cytosol] + Ethanesulfonate [cytosol] + H+ [cytosol] + Phosphate [cytosol] | several | - | WP_067400456.1 and WP_086791517.1 and WP_086791519.1 | -
Ethanol reversible transport via diffusion (periplasm) | Ethanol [periplasm] <=> Ethanol [cytosol] | several | - | none (spontaneous) | -
Iron (II) transport via ABC system (GTP) (periplasm) | GTP [cytosol] + H2O [cytosol] + Fe2+ [periplasm] => Fe2+ [cytosol] + GDP [cytosol] + H+ [cytosol] + Phosphate [cytosol] | several | - | WP_067390233.1 | -
Iron (III) transport via ABC system (GTP) (periplasm) | GTP [cytosol] + H2O [cytosol] + Fe3+ [periplasm] => Fe3+ [cytosol] + GDP [cytosol] + H+ [cytosol] + Phosphate [cytosol] | several | - | WP_067390233.1 | -
Enterochelin transport2 via ABC system periplasm | ATP [cytosol] + Enterochelin [cytosol] + H2O [cytosol] => ADP [cytosol] + H+ [cytosol] + Phosphate [cytosol] + Enterochelin [periplasm] | several | - | WP_067388407.1 | -
Enterochelin transport (secretion) | Enterochelin [cytosol] + H+ [periplasm] => H+ [cytosol] + Enterochelin [periplasm] | several | - | WP_086793547.1 | -
Sn-glycerol-3-phosphoglycerol transport via ABC system (periplasm) | ATP [cytosol] + H2O [cytosol] + Glycerophosphoglycerol [periplasm] => ADP [cytosol] + Glycerophosphoglycerol [cytosol] + H+ [cytosol] + Phosphate [cytosol] | several | - | - | -
D-galacturonate transport via proton symport, reversible (periplasm) | D-Galacturonate [periplasm] + H+ [periplasm] <=> D-Galacturonate [cytosol] + H+ [cytosol] | several | - | WP_086792969.1 | -
D-gluconate transport via proton symport, reversible (periplasm) | D-Gluconate [periplasm] + H+ [periplasm] <=> D-Gluconate [cytosol] + H+ [cytosol] | several | - | WP_086792453.1 | -
D-glucose transport in via proton symport (periplasm) | D-Glucose [periplasm] + H+ [periplasm] => D-Glucose [cytosol] + H+ [cytosol] | several | - | WP_086791540.1 | -
D-glucuronate transport via proton symport, reversible (periplasm) | D-Glucuronate [periplasm] + H+ [periplasm] <=> D-Glucuronate [cytosol] + H+ [cytosol] | several | - | WP_086792969.1 | -
Glycolate transport via proton symport, reversible (periplasm) | Glycolate [periplasm] + H+ [periplasm] <=> Glycolate [cytosol] + H+ [cytosol] | several | - | WP_067397652.1 | -
Glycerol transport via channel (periplasm) | Glycerol [cytosol] <=> Glycerol [periplasm] | several | - | WP_067389553.1 (can also be spontaneous) | -
H2O transport via diffusion (periplasm) | H2O [periplasm] <=> H2O [cytosol] | several | - | none (spontaneous) | -
Hexanoate transport via proton symport, reversible (periplasm) | H+ [periplasm] + Hexanoate (n-C6:0) [periplasm] <=> H+ [cytosol] + Hexanoate (n-C6:0) [cytosol] | several | - | - | -
L-histidine transport via ABC system (periplasm) | ATP [cytosol] + H2O [cytosol] + L-Histidine [periplasm] => ADP [cytosol] + H+ [cytosol] + L-Histidine [cytosol] + Phosphate [cytosol] | several | 3.6.3.21 | WP_067391457.1 and WP_086792083.1 | -
L-histidine reversible transport via proton symport (periplasm) | H+ [periplasm] + L-Histidine [periplasm] <=> H+ [cytosol] + L-Histidine [cytosol] | several | - | - | -
Inosine transport in via proton symport (periplasm) | H+ [periplasm] + Inosine [periplasm] <=> H+ [cytosol] + Inosine [cytosol] | several | - | - | -
Isethionate transport via ABC system (periplasm) | ATP [cytosol] + H2O [cytosol] + Isethionic acid [periplasm] => ADP [cytosol] + H+ [cytosol] + Isethionic acid [cytosol] + Phosphate [cytosol] | several | - | WP_067400456.1 and WP_086791517.1 and WP_086791519.1 | -
KDO(2)-lipid IV A transport via ABC system (periplasm) | ATP [cytosol] + H2O [cytosol] + KDO(2)-lipid IV(A) [cytosol] => ADP [cytosol] + H+ [cytosol] + Phosphate [cytosol] + KDO(2)-lipid IV(A) [periplasm] | several | - | WP_086791653.1 or WP_086793715.1 or WP_086793977.1 | -
Lactose transport via proton aniport (periplasm) | Lactose [cytosol] + H+ [periplasm] => H+ [cytosol] + Lactose [periplasm] | several | - | WP_086792383.1 | -
L-lactate reversible transport via proton symport (periplasm) | H+ [periplasm] + L-Lactate [periplasm] <=> H+ [cytosol] + L-Lactate [cytosol] | several | - | WP_067397652.1 | -
Methanol reversible transport via diffusion (periplasm) | Methanol [periplasm] <=> Methanol [cytosol] | several | - | none (spontaneous) | -
Methanesulfonate transport via ABC system (periplasm) | ATP [cytosol] + H2O [cytosol] + Methanesulfonate [periplasm] => ADP [cytosol] + H+ [cytosol] + Methanesulfonate [cytosol] + Phosphate [cytosol] | several | - | WP_067400456.1 and WP_086791517.1 and WP_086791519.1 | -
Oxalate:Formate antiporter (periplasm) | Formate [cytosol] + Oxalate [periplasm] <=> Oxalate [cytosol] + Formate [periplasm] | several | - | - | -
Phosphatidate transport via ABC system (n-C12:0, periplasm) | ATP [cytosol] + H2O [cytosol] + 1,2-didodecanoyl-sn-glycerol 3-phosphate [cytosol] => ADP [cytosol] + H+ [cytosol] + Phosphate [cytosol] + 1,2-didodecanoyl-sn-glycerol 3-phosphate [periplasm] | several | - | WP_086791653.1 or WP_086793715.1 or WP_086793977.1 | -
Phosphatidate transport via ABC system (n-C14:0, periplasm) | ATP [cytosol] + H2O [cytosol] + 1,2-ditetradecanoyl-sn-glycerol 3-phosphate [cytosol] => ADP [cytosol] + H+ [cytosol] + Phosphate [cytosol] + 1,2-ditetradecanoyl-sn-glycerol 3-phosphate [periplasm] | several | - | WP_086791653.1 or WP_086793715.1 or WP_086793977.1 | -
Phosphatidate transport via ABC system (n-C14:1, periplasm) | ATP [cytosol] + H2O [cytosol] + 1,2-ditetradec-7-enoyl-sn-glycerol 3-phosphate [cytosol] => ADP [cytosol] + H+ [cytosol] + Phosphate [cytosol] + 1,2-ditetradec-7-enoyl-sn-glycerol 3-phosphate [periplasm] | several | - | WP_086791653.1 or WP_086793715.1 or WP_086793977.1 | -
Phosphatidate transport via ABC system (n-C16:1, periplasm) | ATP [cytosol] + H2O [cytosol] + 1,2-dihexadec-9-enoyl-sn-glycerol 3-phosphate [cytosol] => ADP [cytosol] + H+ [cytosol] + Phosphate [cytosol] + 1,2-dihexadec-9-enoyl-sn-glycerol 3-phosphate [periplasm] | several | - | WP_086791653.1 or WP_086793715.1 or WP_086793977.1 | -
Phosphatidate transport via ABC system (n-C18:0, periplasm) | ATP [cytosol] + H2O [cytosol] + 1,2-dioctadecanoyl-sn-glycerol 3-phosphate [cytosol] => ADP [cytosol] + H+ [cytosol] + Phosphate [cytosol] + 1,2-dioctadecanoyl-sn-glycerol 3-phosphate [periplasm] | several | - | WP_086791653.1 or WP_086793715.1 or WP_086793977.1 | -
Phosphatidate transport via ABC system (n-C18:1, periplasm) | ATP [cytosol] + H2O [cytosol] + 1,2-dioctadec-11-enoyl-sn-glycerol 3-phosphate [cytosol] => ADP [cytosol] + H+ [cytosol] + Phosphate [cytosol] + 1,2-dioctadec-11-enoyl-sn-glycerol 3-phosphate [periplasm] | several | - | WP_086791653.1 or WP_086793715.1 or WP_086793977.1 | -
Phenylacetic acid transport via sodium symport MSF | Sodium [periplasm] + Phenylacetic acid [periplasm] <=> Sodium [cytosol] + Phenylacetic acid [cytosol] | several | - | - | -
Phosphatidylethanolamine transport via ABC system (n-C12:0, periplasm) | ATP [cytosol] + H2O [cytosol] + Phosphatidylethanolamine (didodecanoyl, n-C12:0) [cytosol] => ADP [cytosol] + H+ [cytosol] + Phosphate [cytosol] + Phosphatidylethanolamine (didodecanoyl, n-C12:0) [periplasm] | several | - | WP_067397510.1 or WP_086791653.1 or WP_086793715.1 or WP_086793977.1 | -
Phosphatidylethanolamine transport via ABC system (n-C14:0, periplasm) | ATP [cytosol] + H2O [cytosol] + Phosphatidylethanolamine (ditetradecanoyl, n-C14:0) [cytosol] => ADP [cytosol] + H+ [cytosol] + Phosphate [cytosol] + Phosphatidylethanolamine (ditetradecanoyl, n-C14:0) [periplasm] | several | - | WP_086791653.1 or WP_086793715.1 or WP_086793977.1 | -
Phosphatidylethanolamine transport via ABC system (n-C14:1, periplasm) | ATP [cytosol] + H2O [cytosol] + Phosphatidylethanolamine (ditetradec-7-enoyl, n-C14:1) [cytosol] => ADP [cytosol] + H+ [cytosol] + Phosphate [cytosol] + Phosphatidylethanolamine (ditetradec-7-enoyl, n-C14:1) [periplasm] | several | - | WP_086791653.1 or WP_086793715.1 or WP_086793977.1 | -
Phosphatidylethanolamine transport via ABC system (n-C16:0, periplasm) | ATP [cytosol] + H2O [cytosol] + Phosphatidylethanolamine (dihexadecanoyl, n-C16:0) [cytosol] => ADP [cytosol] + H+ [cytosol] + Phosphate [cytosol] + Phosphatidylethanolamine (dihexadecanoyl, n-C16:0) [periplasm] | several | - | WP_067397510.1 or WP_086791653.1 or WP_086793715.1 or WP_086793977.1 | -
Phosphatidylethanolamine transport via ABC system (n-C16:1, periplasm) | ATP [cytosol] + H2O [cytosol] + Phosphatidylethanolamine (dihexadec-9enoyl, n-C16:1) [cytosol] => ADP [cytosol] + H+ [cytosol] + Phosphate [cytosol] + Phosphatidylethanolamine (dihexadec-9enoyl, n-C16:1) [periplasm] | several | - | WP_067397510.1 or WP_086791653.1 or WP_086793715.1 or WP_086793977.1 | -
Phosphatidylethanolamine transport via ABC system (n-C18:0, periplasm) | ATP [cytosol] + H2O [cytosol] + Phosphatidylethanolamine (dioctadecanoyl, n-C18:0) [cytosol] => ADP [cytosol] + H+ [cytosol] + Phosphate [cytosol] + Phosphatidylethanolamine (dioctadecanoyl, n-C18:0) [periplasm] | several | - | WP_067397510.1 or WP_086791653.1 or WP_086793715.1 or WP_086793977.1 | -
Phosphatidylethanolamine transport via ABC system (n-C18:1, periplasm) | ATP [cytosol] + H2O [cytosol] + Phosphatidylethanolamine (dioctadec-11-enoyl, n-C18:1) [cytosol] => ADP [cytosol] + H+ [cytosol] + Phosphate [cytosol] + Phosphatidylethanolamine (dioctadec-11-enoyl, n-C18:1) [periplasm] | several | - | WP_067397510.1 or WP_086791653.1 or WP_086793715.1 or WP_086793977.1 | -
Phosphatidylglycerol transport via ABC system (n-C12:0, periplasm) | ATP [cytosol] + H2O [cytosol] + Phosphatidylglycerol (didodecanoyl, n-C12:0) [cytosol] => ADP [cytosol] + H+ [cytosol] + Phosphate [cytosol] + Phosphatidylglycerol (didodecanoyl, n-C12:0) [periplasm] | several | - | WP_086791653.1 or WP_086793715.1 or WP_086793977.1 | -
Phosphatidylglycerol transport via ABC system (n-C14:0, periplasm) | ATP [cytosol] + H2O [cytosol] + Phosphatidylglycerol (ditetradecanoyl, n-C14:0) [cytosol] => ADP [cytosol] + H+ [cytosol] + Phosphate [cytosol] + Phosphatidylglycerol (ditetradecanoyl, n-C14:0) [periplasm] | several | - | WP_086791653.1 or WP_086793715.1 or WP_086793977.1 | -
Phosphatidylglycerol transport via ABC system (n-C14:1, periplasm) | ATP [cytosol] + H2O [cytosol] + Phosphatidylglycerol (ditetradec-7-enoyl, n-C14:1) [cytosol] => ADP [cytosol] + H+ [cytosol] + Phosphate [cytosol] + Phosphatidylglycerol (ditetradec-7-enoyl, n-C14:1) [periplasm] | several | - | WP_086791653.1 or WP_086793715.1 or WP_086793977.1 | -
Phosphatidylglycerol transport via ABC system (n-C16:0, periplasm) | ATP [cytosol] + H2O [cytosol] + Phosphatidylglycerol (dihexadecanoyl, n-C16:0) [cytosol] => ADP [cytosol] + H+ [cytosol] + Phosphate [cytosol] + Phosphatidylglycerol (dihexadecanoyl, n-C16:0) [periplasm] | several | - | WP_086791653.1 or WP_086793715.1 or WP_086793977.1 | -
Phosphatidylglycerol transport via ABC system (n-C18:0, periplasm) | ATP [cytosol] + H2O [cytosol] + Phosphatidylglycerol (dioctadecanoyl, n-C18:0) [cytosol] => ADP [cytosol] + H+ [cytosol] + Phosphate [cytosol] + Phosphatidylglycerol (dioctadecanoyl, n-C18:0) [periplasm] | several | - | WP_086791653.1 or WP_086793715.1 or WP_086793977.1 | -
Phosphatidylglycerol transport via ABC system (n-C18:1, periplasm) | ATP [cytosol] + H2O [cytosol] + Phosphatidylglycerol (dioctadec-11-enoyl, n-C18:1) [cytosol] => ADP [cytosol] + H+ [cytosol] + Phosphate [cytosol] + Phosphatidylglycerol (dioctadec-11-enoyl, n-C18:1) [periplasm] | several | - | WP_086791653.1 or WP_086793715.1 or WP_086793977.1 | -
Phosphatidylglycerophosphate transport via ABC system (n-C16:0, periplasm) | ATP [cytosol] + H2O [cytosol] + Phosphatidylglycerophosphate (dihexadecanoyl, n-C16:0) [cytosol] => ADP [cytosol] + H+ [cytosol] + Phosphate [cytosol] + Phosphatidylglycerophosphate (dihexadecanoyl, n-C16:0) [periplasm] | several | - | WP_067397510.1 or WP_086791653.1 or WP_086793715.1 or WP_086793977.1 | -
Phosphatidylglycerophosphate transport via ABC system (n-C18:1, periplasm) | ATP [cytosol] + H2O [cytosol] + Phosphatidylglycerophosphate (dioctadec-11-enoyl, n-C18:1) [cytosol] => ADP [cytosol] + H+ [cytosol] + Phosphate [cytosol] + Phosphatidylglycerophosphate (dioctadec-11-enoyl, n-C18:1) [periplasm] | several | - | WP_067397510.1 or WP_086791653.1 or WP_086793715.1 or WP_086793977.1 | -
Inorganic diphosphatase (one proton translocation) (periplasm) | H2O [cytosol] + Diphosphate [cytosol] => 2 Phosphate [cytosol] + H+ [periplasm] | several | 3.6.1.1 | WP_067393766.1 | -
H+/Propionate symporter (periplasm) | H+ [periplasm] + Propionate (n-C3:0) [periplasm] => H+ [cytosol] + Propionate (n-C3:0) [cytosol] | several | - | WP_067392328.1 | -
Na+/Propionate symporter (periplasm) | Sodium [periplasm] + Propionate (n-C3:0) [periplasm] => Sodium [cytosol] + Propionate (n-C3:0) [cytosol] | several | - | WP_067392328.1 | -
L-proline transport via ABC system (periplasm) | ATP [cytosol] + H2O [cytosol] + L-Proline [periplasm] => ADP [cytosol] + H+ [cytosol] + Phosphate [cytosol] + L-Proline [cytosol] | several | - | WP_086793656.1 and WP_086793658.1 | -
L-Prolinylglycine (Pro-Gly) transport via ABC system (periplasm) | ATP [cytosol] + H2O [cytosol] + L-Prolinylglycine [periplasm] => ADP [cytosol] + H+ [cytosol] + Phosphate [cytosol] + L-Prolinylglycine [cytosol] | several | - | (WP_067397527.1 and WP_067397528.1 and WP_067397529.1 and WP_067397586.1 and WP_086793164.1) or (WP_067397527.1 and WP_067397528.1 and WP_067397586.1 and WP_086793164.1 and WP_086793462.1) | -
Putrescine transport via ABC system (periplasm) | ATP [cytosol] + H2O [cytosol] + Putrescine [periplasm] => ADP [cytosol] + H+ [cytosol] + Phosphate [cytosol] + Putrescine [cytosol] | several | 3.6.3.31 | WP_067395510.1 and WP_067395542.1 and WP_086793806.1 and WP_086793808.1 | -
Putrescine transport in via proton symport | H+ [periplasm] + Putrescine [periplasm] => H+ [cytosol] + Putrescine [cytosol] | several | - | WP_067391087.1 | -
Pyruvate transport via sodium symport | Sodium [periplasm] + Pyruvate [periplasm] => Sodium [cytosol] + Pyruvate [cytosol] | several | - | WP_067392328.1 | -
D-ribose transport via ABC system (periplasm) | ATP [cytosol] + H2O [cytosol] + D-Ribose [periplasm] => ADP [cytosol] + H+ [cytosol] + Phosphate [cytosol] + D-Ribose [cytosol] | several | 3.6.3.17 | WP_067394410.1 | -
Salmochelin S4 transport via ABC system periplasm | ATP [cytosol] + H2O [cytosol] + Salmochelin-S4 [cytosol] => ADP [cytosol] + H+ [cytosol] + Phosphate [cytosol] + Salmochelin-S4 [periplasm] | several | - | WP_067388407.1 | -
Salicin transport via PEPPyr  periplasm | Phosphoenolpyruvate [cytosol] + Salicin [periplasm] => Pyruvate [cytosol] + Salicin 6-phosphate [cytosol] | several | - | - | -
Shikimate transport in via proton symport (periplasm) | H+ [periplasm] + Shikimate [periplasm] => H+ [cytosol] + Shikimate [cytosol] | several | - | WP_086794141.1 | -
Sulfoacetate transport via ABC system (periplasm) | ATP [cytosol] + H2O [cytosol] + Sulfoacetate [periplasm] => ADP [cytosol] + H+ [cytosol] + Phosphate [cytosol] + Sulfoacetate [cytosol] | several | - | WP_067400456.1 and WP_086791517.1 and WP_086791519.1 | -
D Tartrate facilitated transport periplasm | D-tartrate [periplasm] <=> D-tartrate [cytosol] | several | - | - | -
Taurine transport via ABC system (periplasm) | ATP [cytosol] + H2O [cytosol] + Taurine [periplasm] => ADP [cytosol] + H+ [cytosol] + Phosphate [cytosol] + Taurine [cytosol] | several | 3.6.3.36 | WP_067400456.1 and WP_086791517.1 and WP_086791519.1 | -
Thymidine transport in via proton symport (periplasm) | H+ [periplasm] + Thymidine [periplasm] <=> H+ [cytosol] + Thymidine [cytosol] | several | - | - | -
L-threonine efflux transport via proton antiport (periplasm) | L-Threonine [cytosol] + H+ [periplasm] => H+ [cytosol] + L-Threonine [periplasm] | several | - | WP_086793641.1 | -
UHBZ1t LPAREN pp RPAREN | H+ [periplasm] + 4-Hydroxybenzoate [periplasm] <=> 4-Hydroxybenzoate [cytosol] + H+ [cytosol] | several | - | - | -
Uracil transport in via proton symport (periplasm) | H+ [periplasm] + Uracil [periplasm] => H+ [cytosol] + Uracil [cytosol] | several | - | WP_067397691.1 | -
Urea transport via facilitate diffusion (periplasm) | Urea [periplasm] <=> Urea [cytosol] | several | - | WP_067389553.1 | -
Uridine transport in via proton symport (periplasm) | H+ [periplasm] + Uridine [periplasm] <=> H+ [cytosol] + Uridine [cytosol] | several | - | - | -
4-aminobutyrate transport in via proton symport (periplasm) | 4-Aminobutanoate [periplasm] + H+ [periplasm] => 4-Aminobutanoate [cytosol] + H+ [cytosol] | several | - | WP_086794661.1 | -
4-aminobutyrate/glutamate antiport (periplasm) | 4-Aminobutanoate [cytosol] + L-Glutamate [periplasm] <=> L-Glutamate [cytosol] + 4-Aminobutanoate [periplasm] | several | - | - | -
L-arabinose transport via proton symport (periplasm) | L-Arabinose [periplasm] + H+ [periplasm] <=> L-Arabinose [cytosol] + H+ [cytosol] | several | - | - | -
L-arabinose transport via proton antiport (periplasm) | L-Arabinose [cytosol] + H+ [periplasm] => H+ [cytosol] + L-Arabinose [periplasm] | several | - | WP_086792383.1 | -
L-lysine transport via ABC system (periplasm) | ATP [cytosol] + H2O [cytosol] + L-Lysine [periplasm] => ADP [cytosol] + H+ [cytosol] + L-Lysine [cytosol] + Phosphate [cytosol] | several | 3.6.3.21 | WP_067391457.1 and WP_086792083.1 | -
L-lysine transport out via proton antiport (cytoplasm to periplasm) | L-Lysine [cytosol] + H+ [periplasm] => H+ [cytosol] + L-Lysine [periplasm] | several | - | WP_067388765.1 | -
Melibiose transport in via symport (periplasm) | H+ [periplasm] + Melibiose [periplasm] => H+ [cytosol] + Melibiose [cytosol] | several | - | - | -
Melibiose transport in via antiport (periplasm) | Melibiose [cytosol] + H+ [periplasm] => H+ [cytosol] + Melibiose [periplasm] | several | - | WP_086792383.1 | -
Spermidine transport via ABC system (periplasm) | ATP [cytosol] + H2O [cytosol] + Spermidine [periplasm] => ADP [cytosol] + H+ [cytosol] + Phosphate [cytosol] + Spermidine [cytosol] | several | 3.6.3.31 | WP_067395510.1 and WP_067395542.1 and WP_086793806.1 and WP_086793808.1 | -
Spermidine transport out via proton antiport (periplasm) | Spermidine [cytosol] + H+ [periplasm] => H+ [cytosol] + Spermidine [periplasm] | several | - | WP_067390505.1 | -

Genes: WP_067394072.1, WP_086794180.1, WP_086794661.1, WP_067392328.1, WP_067395851.1, WP_067397527.1, WP_067397528.1, WP_067397529.1, WP_067397586.1, WP_086793164.1, WP_086793462.1, WP_086792383.1, WP_067391457.1, WP_086792083.1, WP_086793839.1, WP_067400456.1, WP_086791517.1, WP_086791519.1, WP_086794548.1, WP_067390061.1, WP_067390252.1, WP_067390255.1, WP_067391454.1, WP_086792958.1, WP_086793726.1, WP_067397652.1, WP_067390233.1, WP_067388407.1, WP_086793547.1, WP_086792969.1, WP_086792453.1, WP_086791540.1, WP_067389553.1, WP_086791653.1, WP_086793715.1, WP_086793977.1, WP_067388765.1, WP_067397510.1, WP_067393766.1, WP_086793656.1, WP_086793658.1, WP_067395510.1, WP_067395542.1, WP_086793806.1, WP_086793808.1, WP_067391087.1, WP_067394410.1, WP_086794141.1, WP_067390505.1, WP_086793641.1, WP_067397691.1